Starch and sucrose metabolism in Bacillus aurantiacus DSM 18675
Subsystem of EMBL GEMs Bacillus aurantiacus DSM 18675, a genome-scale metabolic model of Bacillus aurantiacus DSM 18675. It holds 4 reactions and 4 genes.
The model file names no subsystems; reactions are grouped by the subsystem or pathway that their identifiers have in BiGG, VMH, KEGG or MetaCyc, so a group may be only a fragment of its pathway.

1. Beta-fructofuranosidase
   H2O + Alpha,alpha'-Trehalose 6-phosphate => D-Fructose + D-Glucose 6-phosphate  (cytosol)
   Genes: WP_026689061.1

2. Maltose 6  phosphate glucosidase, EC 3.2.1.122
   H2O + Maltose 6'-phosphate => D-Glucose 6-phosphate + D-Glucose  (cytosol)
   Genes: WP_026689061.1

3. Alpha glucosidase, EC 3.2.1.20
   H2O + Maltose => 2 D-Glucose  (cytosol)
   Genes: WP_026689140.1 or WP_026691340.1

4. Maltose phosphorylase, EC 2.4.1.8
   Maltose + Phosphate => D-Glucose + Beta D Glucose 1 phosphate  (cytosol)
   Genes: WP_026689566.1

Genes: WP_026689061.1, WP_026689140.1, WP_026691340.1, WP_026689566.1